Gut microbiome atlas model msp_0480: Ubiquinone and other terpenoid-quinone biosynthesis
Organism: unclassified Lachnospiraceae (metagenomic species pangenome msp_0480)
9 reactions.
The model file names no subsystems; reactions are grouped by the subsystem or pathway that their identifiers have in BiGG, VMH, KEGG or MetaCyc, so a group may be only a fragment of its pathway.

1. L-Tyrosine:2-oxoglutarate aminotransferase (rxn00527), EC 2.6.1.1, 2.6.1.1, 2.6.1.9, 2.6.1.5, 2.6.1.57, 2.6.1.9
   2-Oxoglutarate + L-Tyrosine ⇌ L-Glutamate + p-hydroxyphenylpyruvate  (cytosol)

2. O-Succinylbenzoate:CoA ligase (AMP-forming) (rxn02831), EC 6.2.1.26
   ATP + CoA + H+ + Succinylbenzoate → PPi + AMP + Succinylbenzoyl-CoA  (cytosol)

3. 2-octaprenyl-6-hydroxyphenol methylase (rxn03395), EC 2.1.1.64
   S-Adenosyl-L-methionine + 2-Octaprenyl-6-hydroxyphenol → S-Adenosyl-homocysteine + H+ + 2-Octaprenyl-6-methoxyphenol  (cytosol)

4. 3-demethylubiquinone-9 3-o-methyltransferase (rxn11946), EC 2.1.1.64
   S-Adenosyl-L-methionine + 2-Octaprenyl-3-methyl-5-hydroxy-6-methoxy-1,4-benzoquinone ⇌ S-Adenosyl-homocysteine + Ubiquinone-8  (cytosol)

5. S-adenosyl-L-methionine:3-polyprenylcatechol 1-O-methyltransferase (rxn14029), EC 2.1.1.-
   S-Adenosyl-L-methionine + 3-Polyprenylcatechol ⇌ S-Adenosyl-homocysteine + 2-Polyprenyl-6-methoxyphenol  (cytosol)

6. rxn03397, EC 2.1.1.-
   S-Adenosyl-L-methionine + 2-Octaprenyl-6-methoxy-1,4-benzoquinone → S-Adenosyl-homocysteine + H+ + 2-Octaprenyl-3-methyl-6-methoxy-1,4-benzoquinone  (cytosol)

7. rxn04674, EC 2.1.1.-
   S-Adenosyl-L-methionine + Demethylphylloquinone → S-Adenosyl-homocysteine + H+ + Vitamin K1  (cytosol)

8. s-adenosylmethione:2-demethylmenaquinol methyltransferase (rxn06831), EC 2.1.1.-
   S-Adenosyl-L-methionine + H+ + 2dmmq7 → S-Adenosyl-homocysteine + mql7  (cytosol)

9. 2-succinyl-5-enolpyruvyl-6-hydroxy-3-cyclohexene-1-carboxylate (rxn11702), EC 2.2.1.9
   2-Oxoglutarate + H+ + Isochorismate → CO2 + 2-Succinyl-5-enolpyruvyl-6-hydroxy-3-cyclohexene-1-carboxylate  (cytosol)